RNA polymerase in Oenococcus oeni PSU-1

Genome GCF_000014385.1 (Bacilli); 6 of 16 orthologous groups present.

- RpoA, DNA-directed RNA polymerase, alpha subunit/40 kD subunit (COG0202): OEOE_RS02965 (WP_002818479.1, 314 aa)
- RpoB, DNA-directed RNA polymerase, beta subunit/140 kD subunit (COG0085): OEOE_RS06615 (WP_011677689.1, 1197 aa)
- RpoC, DNA-directed RNA polymerase, beta' subunit/160 kD subunit (COG0086): OEOE_RS06610 (WP_011677688.1, 1233 aa)
- RpoD, DNA-directed RNA polymerase, sigma subunit (sigma70/sigma32) (COG0568): OEOE_RS04785 (WP_002820469.1, 458 aa)
- RpoE, DNA-directed RNA polymerase, delta subunit (COG3343): OEOE_RS08615 (WP_002817721.1, 195 aa)
- RpoZ, DNA-directed RNA polymerase, subunit K/omega (COG1758): OEOE_RS05925 (WP_002816998.1, 107 aa)
Not found in this genome: RpoE (COG1595), RpoEps (COG5503), RpoF (COG1460), RpoN (COG1508), FliA (COG1191), RPB5 (COG2012), RPB7 (COG1095), RPB9 (COG1594), RPB11 (COG1761), RPC10 (COG1996)
